# Mycolic acid biosynthesis - Octadecabacter temperatus
KEGG pathway otm00074
Organism: Octadecabacter temperatus (Prokaryotes > Bacteria > Alphaproteobacteria > Octadecabacter)
The steps and any description are KEGG's general ones. This genome's genes are matched to them by orthology.
Class: Metabolism > Lipid metabolism

Mycolic acids are alpha-alkyl, beta-hydroxy long-chain fatty acids, which are essential components of the cell walls of mycobacteria and related bacteria such as Nocardia and Rhodococcus. The structures of mycolic acids are composed of a meromycolic chain and an alpha-branch. Functional groups and carbon chain lengths vary depending on the genus, species and strain levels of bacteria. Corynebacteria also synthesize mycolic acids, called corynomycolic acids, which are shorter and less modified than mycobacterial mycolic acids. In mycobacteria, the biosynthetic pathway starts with de novo synthesis and elongation of fatty acids by FAS I and FAS II, respectively. FAS II products undergo further elongation, desaturation and modification to produce meromycolic acids, while carboxylation of very-long-chain acyl-CoA further elongated by FAS I yields carboxyacyl-CoA (alpha-branch). Mycolic beta-ketoester formed by condensation of the activated meromycolic chain and the carboxylated acyl chain, upon reduction, leads to the mature mycolate, TMM (trehalose monomycolate). Mycolyltransferase (Ag85) then catalyzes the transfer of a mycolate from TMM to the cell wall arabinogalactan and to other TMMs to form mAGP and TDM (trehalose dimycolate), respectively.

## Reactions
  Malonyl-CoA + Acyl-carrier protein => Malonyl-[acyl-carrier protein]. Malonyl-CoA + Acyl-carrier protein <=> CoA + Malonyl-[acyl-carrier protein] (R01626, EC 2.3.1.39). Catalysed by [acyl-carrier-protein] S-malonyltransferase: fabD (OSB_19630).
  Apo-[acyl-carrier protein] => Acyl-carrier protein. CoA + Apo-[acyl-carrier protein] <=> Adenosine 3',5'-bisphosphate + Acyl-carrier protein (R01625, EC 2.7.8.7). Catalysed by holo-[acyl-carrier protein] synthase: acpS (OSB_02130).

## Other genes on the map
  acpP_1 (OSB_13640): Acyl carrier protein [K02078]
  acpP_2 (OSB_19600): Acyl carrier protein [K02078]

## Compounds on the reference map, across all species
Acetyl-CoA; D-Glucose; Malonyl-CoA; Acyl-carrier protein; alpha,alpha-Trehalose; Malonyl-[acyl-carrier protein]; Long-chain acyl-CoA; Apo-[acyl-carrier protein]; Long-chain acyl-[acyl-carrier protein]; Very-long-chain acyl-CoA; Glucose monomycolate; Very-long-chain alpha-carboxyacyl-CoA; Long-chain 3-oxoacyl-[acyl-carrier protein]; Long-chain (3R)-3-hydroxyacyl-[acyl-carrier protein]; Long-chain trans-2-enoyl-[acyl-carrier protein]; Very-long-chain acyl-[acyl-carrier protein]; Very-long-chain 3-oxoacyl-[acyl-carrier protein]; Very-long-chain (3R)-3-hydroxyacyl-[acyl-carrier protein]; Very-long-chain trans-2-enoyl-[acyl-carrier protein]; Ultra-long-chain mono-unsaturated acyl-[acyl-carrier protein]; Ultra-long-chain mono-unsaturated 3-oxo-fatty acyl-[acyl-carrier protein]; Ultra-long-chain mono-unsaturated (3R)-3-hydroxyacyl-[acyl-carrier protein]; Ultra-long-chain mono-unsaturated trans-2-enoyl-[acyl-carrier protein]; Ultra-long-chain di-unsaturated acyl-[acyl-carrier protein]; Ultra-long-chain di-unsaturated 3-oxo-fatty acyl-[acyl-carrier protein]; Ultra-long-chain di-unsaturated (3R)-3-hydroxyacyl-[acyl-carrier protein]; Ultra-long-chain di-unsaturated trans-2-enoyl-[acyl-carrier protein]; Meromycolic acid; Meromycoloyl-[acp Pks13]; Trehalose mycolic-beta-ketoester; Trehalose monomycolate; Trehalose dimycolate; Mycolic acid; mAGP

## Related pathways
  Fatty acid biosynthesis; Starch and sucrose metabolism
